EMBL GEMs Skermanella aerolata KACC 11604 5416T 32: Fructose and mannose metabolism
Organism: Skermanella aerolata KACC 11604 5416T 32
3 reactions and 6 genes.
The model file names no subsystems; reactions are grouped by the subsystem or pathway that their identifiers have in BiGG, VMH, KEGG or MetaCyc, so a group may be only a fragment of its pathway.

- D-Fructose 1-phosphate <-> Dihydroxyacetone phosphate + D-Glyceraldehyde in the cytosol. D Fructose 1 phosphate D glyceraldehyde 3 phosphate lyase (EC 4.1.2.13), encoded by WP_044434910.1.
- GTP + H+ + D-Mannose 1-phosphate -> GDP-D-mannose + Diphosphate in the cytosol. Mannose 1 phosphate guanylyltransferase (EC 2.7.7.13), encoded by WP_044427835.1 or WP_084720673.1.
- NAD+ + D-Sorbitol -> D-Fructose + H+ + NADH in the cytosol. D sorbitol dehydrogenase  D fructose producing (EC 1.1.1.15), encoded by WP_044426661.1 or WP_044427893.1 or WP_044430486.1.